One subsystem of EMBL GEMs Methylobacterium nodulans ORS 2060, a genome-scale metabolic model of Methylobacterium nodulans ORS 2060: 19 reactions and 31 genes.
The model file names no subsystems; reactions are grouped by the subsystem or pathway that their identifiers have in BiGG, VMH, KEGG or MetaCyc, so a group may be only a fragment of its pathway.

reaction | equation | compartment | EC | gene rule | PMID
Alcohol dehydrogenase (ethanol, NADP) | Ethanol + NADP+ <=> Acetaldehyde + H+ + NADPH | cytosol | 1.1.1.1, 1.1.1.184, 1.1.1.2 | WP_015932553.1 or WP_015932796.1 | -
Enolase | D-Glycerate 2-phosphate <=> H2O + Phosphoenolpyruvate | cytosol | 4.2.1.11 | WP_012631026.1 or WP_015932853.1 | -
Pyruvate kinase | ADP + H+ + Phosphoenolpyruvate => ATP + Pyruvate | cytosol | 2.7.1.40 | WP_015929412.1 or WP_015929700.1 | -
Pyruvate dehydrogenase | CoA + NAD+ + Pyruvate => Acetyl-CoA + CO2 + NADH | cytosol | 2.3.1.12 | (WP_015927834.1 and WP_015933494.1 and WP_015933495.1) or (WP_015932248.1 and WP_015933494.1 and WP_015933496.1) or (WP_015933494.1 and WP_015933495.1 and WP_015933496.1) | -
Fructose-bisphosphate aldolase | D-Fructose 1,6-bisphosphate <=> Dihydroxyacetone phosphate + Glyceraldehyde 3-phosphate | cytosol | 4.1.2.13 | WP_015929803.1 or WP_015933583.1 | -
Triose-phosphate isomerase | Dihydroxyacetone phosphate <=> Glyceraldehyde 3-phosphate | cytosol | 5.3.1.1 | WP_015932018.1 or WP_015933584.1 | -
Fructose 6-phosphate aldolase | D-Fructose 6-phosphate <=> Dihydroxyacetone + Glyceraldehyde 3-phosphate | cytosol | 4.1.2 | - | -
Glyceraldehyde-3-phosphate dehydrogenase | Glyceraldehyde 3-phosphate + NAD+ + Phosphate <=> 3-Phospho-D-glyceroyl phosphate + H+ + NADH | cytosol | 1.2.1.59 | WP_015933586.1 | -
Phosphoglycerate kinase | 3-Phospho-D-glycerate + ATP <=> 3-Phospho-D-glyceroyl phosphate + ADP | cytosol | 2.7.2.3 | WP_015933584.1 | -
Fructose-bisphosphatase | D-Fructose 1,6-bisphosphate + H2O => D-Fructose 6-phosphate + Phosphate | cytosol | 3.1.3.11 | WP_015927074.1 or WP_015928409.1 or WP_015929849.1 | -
Hexokinase (D-glucose:ATP) | ATP + D-Glucose => ADP + D-Glucose 6-phosphate + H+ | cytosol | 2.7.1.2 | WP_015931716.1 | -
PEPCK re | GTP + Oxaloacetate => CO2 + GDP + Phosphoenolpyruvate | cytosol | 4.1.1.32 | WP_015931883.1 | -
Phosphoglycerate mutase | D-Glycerate 2-phosphate <=> 3-Phospho-D-glycerate | cytosol | 5.4.2.12 | WP_015927197.1 or WP_015927792.1 or WP_015931286.1 or WP_015932278.1 | -
1,4-alpha-glucan branching enzyme (glycogen -> bglycogen) | Glycogen => Branching glycogen | cytosol | 2.4.1.18 | WP_015933835.1 | -
Glycogen phosphorylase | Branching glycogen + Phosphate => D-Glucose 1-phosphate | cytosol | 2.4.1.1 | WP_015931723.1 | -
Glucose-1-phosphate adenylyltransferase | ATP + D-Glucose 1-phosphate + H+ => ADPglucose + Diphosphate | cytosol | 2.7.7.27 | WP_015927880.1 | -
Glycogen synthase (ADPGlc) | ADPglucose => ADP + Glycogen + H+ | cytosol | 2.4.1.21 | WP_015931725.1 | -
Glycogen phosphorylase | Glycogen + Phosphate => D-Glucose 1-phosphate | cytosol | - | WP_015931723.1 or WP_015933835.1 | -
Glycogen debranching enzyme (bglycogen -> glycogen) | Branching glycogen => Glycogen | cytosol | 2.4.1.18 | WP_015933840.1 or WP_043748358.1 | -

Subsystem: Glycolysis / Gluconeogenesis